Vesicle trafficking > ER export trafficking > vesicle tethering > TRAPP-I tethering complex > component TRAPPC3/BET3
Marchantia polymorpha, MapMan bin assignment (PLAZA 5.0)

Identifier: 22.1.3.1.3
Parent bin: Vesicle trafficking > ER export trafficking > vesicle tethering > TRAPP-I tethering complex

Genes assigned to this bin (1):
- Mapoly0006s0106
